Organism: Fuscibacter oryzae. Proteins placed by automatic annotation (unreviewed entries).

Other members. Genes: acpP (JI744_06960, A0A8J7MN02)

Pathway: KDO(2)-lipid A biosynthesis (glycolipid biosynthesis) in Fuscibacter oryzae.
